Organism: Avicennia marina
Source: MapMan bin assignment (PLAZA 5.0)

Genes assigned to this bin (2):
- MSTRG.12460
- MSTRG.17604

MapMan bin: RNA processing > RNA surveillance > exosome complex > EXO9 core complex > component RRP45
Identifier: 16.4.1.1.5
Parent bin: RNA processing > RNA surveillance > exosome complex > EXO9 core complex
